Organism: Gallus gallus

Inferred computationally, by protein orthology, from the curated human pathway; names of forms and residue numbers follow that pathway's proteins.

Steps in order:

Step 1. Binding of TFIIIA To type 1 Promoter
DNA with RNA Polymerase III Type 1 Closed Promoter + GTF3A -> TFIIIA:Type 1 Promoter complex
Compartment: nucleoplasm
Where:
  TFIIIA:Type 1 Promoter complex = complex of DNA with RNA Polymerase III Type 1 Closed Promoter, GTF3A
Evidence (PubMed): 7789179, 7001457, 1438283, 9242690
Leads to: step 2

Step 2. Binding of TFIIIC to TFIIIA:Type I Promoter complex
TFIIIA:Type 1 Promoter complex + TFIIIC -> TFIIIC:TFIIIA:Type I Promoter Complex
Compartment: nucleoplasm
Where:
  TFIIIC = complex of GTF3C3, GTF3C6, GTF3C2, LOC121111906, GTF3C5, GTF3C1
  TFIIIC:TFIIIA:Type I Promoter Complex = complex of TFIIIC, DNA with RNA Polymerase III Type 1 Closed Promoter, GTF3A
Evidence (PubMed): 10373544, 2684647, 10523658, 1447193
Leads to: step 3

Step 3. Binding of TFIIIB to TFIIIC:TFIIIA:Type I Promoter complex
TFIIIB-Type 1 and 2 Promoter Selective Complex + TFIIIC:TFIIIA:Type I Promoter Complex -> TFIIIB:TFIIIC:TFIIIA:Type 1 Promoter Complex
Compartment: nucleoplasm
Where:
  TFIIIB-Type 1 and 2 Promoter Selective Complex = complex of TBP, BRF1, BDP1
  TFIIIB:TFIIIC:TFIIIA:Type 1 Promoter Complex = complex of TFIIIB-Type 1 and 2 Promoter Selective Complex, TFIIIC:TFIIIA:Type I Promoter Complex
Evidence (PubMed): 2303478, 10373544, 8598299, 11684692, 10523658

Genes (10): BDP1, BRF1, GTF3A, GTF3C1, GTF3C2, GTF3C3, GTF3C5, GTF3C6, LOC121111906, TBP

These steps make up the pathway: RNA Polymerase III Transcription Initiation From Type 1 Promoter
Reactome R-GGA-76061

Part of: RNA Polymerase III Transcription Initiation

Evidence (PubMed): 6153931, 6356356, 3967290, 7226225, 3972795